Pathway: Phenylalanine, tyrosine and tryptophan biosynthesis - Octadecabacter antarcticus
KEGG pathway oat00400
Organism: Octadecabacter antarcticus (Prokaryotes > Bacteria > Alphaproteobacteria > Octadecabacter)
The steps and any description are KEGG's general ones. This genome's genes are matched to them by orthology.
Class: Metabolism > Amino acid metabolism

Shikimate pathway, phosphoenolpyruvate + erythrose-4P => chorismate (module M00022, complete in this genome):
Step 1: Phosphoenolpyruvate + D-Erythrose 4-phosphate => 2-Dehydro-3-deoxy-D-arabino-heptonate 7-phosphate. Phosphoenolpyruvate + D-Erythrose 4-phosphate + H2O <=> 2-Dehydro-3-deoxy-D-arabino-heptonate 7-phosphate + Orthophosphate (R01826, EC 2.5.1.54). Catalysed by 3-deoxy-7-phosphoheptulonate synthase: OAN307_c24910.
Step 2: 2-Dehydro-3-deoxy-D-arabino-heptonate 7-phosphate => 3-Dehydroquinate. 2-Dehydro-3-deoxy-D-arabino-heptonate 7-phosphate <=> 3-Dehydroquinate + Orthophosphate (R03083, EC 4.2.3.4). Catalysed by 3-dehydroquinate synthase: aroB (OAN307_c23590).
Step 3: 3-Dehydroquinate <=> 3-Dehydroshikimate. 3-Dehydroquinate <=> 3-Dehydroshikimate + H2O (R03084, EC 4.2.1.10). Catalysed by 3-dehydroquinate dehydratase II: OAN307_c01300.
Step 4: 3-Dehydroshikimate <=> Shikimate. Shikimate + NADP+ <=> 3-Dehydroshikimate + NADPH + H+ (R02413, EC 1.1.1.25). Catalysed by shikimate dehydrogenase: aroE (OAN307_c48030).
Step 5: Shikimate => Shikimate 3-phosphate. ATP + Shikimate <=> ADP + Shikimate 3-phosphate (R02412, EC 2.7.1.71). Catalysed by shikimate kinase: OAN307_c23580.
Step 6: Shikimate 3-phosphate <=> 5-O-(1-Carboxyvinyl)-3-phosphoshikimate. Phosphoenolpyruvate + Shikimate 3-phosphate <=> Orthophosphate + 5-O-(1-Carboxyvinyl)-3-phosphoshikimate (R03460, EC 2.5.1.19). Catalysed by 3-phosphoshikimate 1-carboxyvinyltransferase: aroA (OAN307_c39600).
Step 7: 5-O-(1-Carboxyvinyl)-3-phosphoshikimate => Chorismate. 5-O-(1-Carboxyvinyl)-3-phosphoshikimate <=> Chorismate + Orthophosphate (R01714, EC 4.2.3.5). Catalysed by chorismate synthase: aroC (OAN307_c01210).

Tryptophan biosynthesis, chorismate => tryptophan (module M00023, complete in this genome):
Step 1: Chorismate => Anthranilate. Chorismate + Ammonia <=> Anthranilate + Pyruvate + H2O (R00985, EC 4.1.3.27). Catalysed by anthranilate synthase component I: trpE (OAN307_c22150); anthranilate synthase component II: trpG (OAN307_c22130). Alternatively: Chorismate + L-Glutamine <=> Anthranilate + Pyruvate + L-Glutamate (R00986, EC 4.1.3.27). Catalysed by anthranilate synthase component I: trpE; anthranilate synthase component II: trpG.
Step 2: Anthranilate <=> N-(5-Phospho-D-ribosyl)anthranilate. N-(5-Phospho-D-ribosyl)anthranilate + Diphosphate <=> Anthranilate + 5-Phospho-alpha-D-ribose 1-diphosphate (R01073, EC 2.4.2.18). Catalysed by anthranilate phosphoribosyltransferase: trpD (OAN307_c22120).
Step 3: N-(5-Phospho-D-ribosyl)anthranilate <=> 1-(2-Carboxyphenylamino)-1-deoxy-D-ribulose 5-phosphate (R03509, EC 5.3.1.24). Catalysed by phosphoribosylanthranilate isomerase: trpF (OAN307_c39480).
Step 4: 1-(2-Carboxyphenylamino)-1-deoxy-D-ribulose 5-phosphate <=> Indoleglycerol phosphate. 1-(2-Carboxyphenylamino)-1-deoxy-D-ribulose 5-phosphate <=> Indoleglycerol phosphate + CO2 + H2O (R03508, EC 4.1.1.48). Catalysed by indole-3-glycerol phosphate synthase: trpC (OAN307_c22110).
Step 5: Indoleglycerol phosphate <=> L-Tryptophan. L-Serine + Indoleglycerol phosphate <=> L-Tryptophan + D-Glyceraldehyde 3-phosphate + H2O (R02722, EC 4.2.1.20). Catalysed by tryptophan synthase alpha chain: trpA (OAN307_c39380); tryptophan synthase beta chain: trpB (OAN307_c39470).

Phenylalanine biosynthesis, chorismate => phenylpyruvate => phenylalanine (module M00024, partly present):
Step 1: Chorismate <=> Prephenate (R01715, EC 5.4.99.5). Catalysed by chorismate mutase: OAN307_c06400.
Step 2: Prephenate => Phenylpyruvate. Prephenate <=> Phenylpyruvate + H2O + CO2 (R01373, EC 4.2.1.51, 4.2.1.91). Catalysed by cyclohexadienyl dehydratase: OAN307_c25980; prephenate dehydratase: OAN307_c05870.
Step 3: Phenylpyruvate <=> L-Phenylalanine. L-Phenylalanine + 2-Oxoglutarate <=> Phenylpyruvate + L-Glutamate (R00694, EC 2.6.1.1, 2.6.1.9). Catalysed by aspartate aminotransferase: aatA (OAN307_c15610); aspartate aminotransferase: tyrB (OAN307_c05340); histidinol-phosphate aminotransferase: hisC (OAN307_c40610), OAN307_c34540.

Further reactions:
  Prephenate <=> 3-(4-Hydroxyphenyl)pyruvate. Prephenate + NAD+ <=> 3-(4-Hydroxyphenyl)pyruvate + CO2 + NADH + H+ (R01728, EC 1.3.1.12). Catalysed by cyclohexadieny/prephenate dehydrogenase: tyrC (OAN307_c40620).
  3-(4-Hydroxyphenyl)pyruvate <=> L-Tyrosine. L-Tyrosine + 2-Oxoglutarate <=> 3-(4-Hydroxyphenyl)pyruvate + L-Glutamate (R00734, EC 2.6.1.1, 2.6.1.9). Catalysed by aspartate aminotransferase: aatA; aspartate aminotransferase: tyrB; histidinol-phosphate aminotransferase: hisC, OAN307_c34540.
  L-Arogenate => L-Tyrosine. L-Arogenate + NAD+ <=> L-Tyrosine + CO2 + NADH + H+ (R00732, EC 1.3.1.43). Catalysed by cyclohexadieny/prephenate dehydrogenase: tyrC.
  L-Arogenate => L-Phenylalanine. L-Arogenate <=> L-Phenylalanine + H2O + CO2 (R00691, EC 4.2.1.51, 4.2.1.91). Catalysed by cyclohexadienyl dehydratase: OAN307_c25980; prephenate dehydratase: OAN307_c05870.
  Indoleglycerol phosphate <=> Indole. Indoleglycerol phosphate <=> Indole + D-Glyceraldehyde 3-phosphate (R02340, EC 4.2.1.20). Catalysed by tryptophan synthase alpha chain: trpA; tryptophan synthase beta chain: trpB.
  Indole => L-Tryptophan. L-Serine + Indole <=> L-Tryptophan + H2O (R00674, EC 4.2.1.20). Catalysed by tryptophan synthase alpha chain: trpA; tryptophan synthase beta chain: trpB.

Modules complete in this genome:
  Shikimate pathway, phosphoenolpyruvate + erythrose-4P => chorismate (M00022)
  Tryptophan biosynthesis, chorismate => tryptophan (M00023)
